L-leucine biosynthesis in Trematosphaeria pertusa

Class: Amino-acid biosynthesis. Proteins placed by automatic annotation (unreviewed entries).

Sub-pathway: L-leucine from 3-methyl-2-oxobutanoate
Step 2 of 4: 3-isopropylmalate dehydratase (EC 4.2.1.33). Genes: BU26DRAFT_161767 (A0A6A6HY04)
  (2R,3S)-3-isopropylmalate = (2S)-2-isopropylmalate [RHEA:32287]
Step 3 of 4: 3-isopropylmalate dehydrogenase (EC 1.1.1.85). Genes: BU26DRAFT_566119 (A0A6A6I9S7)
  (2R,3S)-3-isopropylmalate + NAD(+) = 4-methyl-2-oxopentanoate + CO2 + NADH [RHEA:32271]
